Organism: Maritalea mobilis. Proteins placed by automatic annotation (unreviewed entries).

Sub-pathway: glycine from L-threonine
Step 1 of 2: L-threonine 3-dehydrogenase (EC 1.1.1.103). Genes: tdh (ATL17_2805, A0A4R6VFD0)
  L-threonine + NAD(+) = (2S)-2-amino-3-oxobutanoate + NADH + H(+) [RHEA:13161]
Step 2 of 2: glycine C-acetyltransferase (EC 2.3.1.29). Genes: kbl (ATL17_2806, A0A4R6VF72)
  glycine + acetyl-CoA = (2S)-2-amino-3-oxobutanoate + CoA [RHEA:20736]

Pathway: L-threonine degradation via oxydo-reductase pathway (amino-acid degradation) in Maritalea mobilis.
